Pathway: Arginine biosynthesis - Solicola gregarius
KEGG pathway sgrg00220
Organism: Solicola gregarius (Prokaryotes > Bacteria > Actinomycetota > Solicola)
Projected from a reference pathway through KEGG orthologs, so not all of it need apply to this organism.
Class: Metabolism > Amino acid metabolism

Ornithine biosynthesis, glutamate => ornithine (module M00028, complete in this genome)
1. L-Glutamate => N-Acetyl-L-glutamate. Acetyl-CoA + L-Glutamate <=> CoA + N-Acetyl-L-glutamate (R00259, EC 2.3.1.1). Catalysed by glutamate N-acetyltransferase / amino-acid N-acetyltransferase: argJ (L0C25_22280); N-acetylglutamate synthase: L0C25_03745.
2. N-Acetyl-L-glutamate => N-Acetyl-L-glutamate 5-phosphate. ATP + N-Acetyl-L-glutamate <=> ADP + N-Acetyl-L-glutamate 5-phosphate (R02649, EC 2.7.2.8). Catalysed by acetylglutamate kinase: argB (L0C25_22275).
3. N-Acetyl-L-glutamate 5-phosphate => N-Acetyl-L-glutamate 5-semialdehyde. N-Acetyl-L-glutamate 5-semialdehyde + Orthophosphate + NADP+ <=> N-Acetyl-L-glutamate 5-phosphate + NADPH + H+ (R03443, EC 1.2.1.38). Catalysed by N-acetyl-gamma-glutamyl-phosphate reductase: argC (L0C25_22285).
4. N-Acetyl-L-glutamate 5-semialdehyde => N-Acetylornithine. N-Acetylornithine + 2-Oxoglutarate <=> N-Acetyl-L-glutamate 5-semialdehyde + L-Glutamate (R02283, EC 2.6.1.11). Catalysed by acetylornithine/N-succinyldiaminopimelate aminotransferase: L0C25_22270.
5. N-Acetylornithine => L-Ornithine. N-Acetylornithine + H2O <=> Acetate + L-Ornithine (R00669, EC 3.5.1.16). Catalysed by acetylornithine deacetylase: L0C25_06775, L0C25_14685. Alternatively: N-Acetylornithine + L-Glutamate <=> L-Ornithine + N-Acetyl-L-glutamate (R02282, EC 2.3.1.35). Catalysed by glutamate N-acetyltransferase / amino-acid N-acetyltransferase: argJ.

Ornithine-ammonia cycle (module M00978, complete in this genome)
1. Ammonia => L-Glutamine. ATP + L-Glutamate + Ammonia <=> ADP + Orthophosphate + L-Glutamine (R00253, EC 6.3.1.2). Catalysed by glutamine synthetase: L0C25_00310, L0C25_09670, L0C25_20675, glnA (L0C25_23600).
2. L-Glutamine => Carbamoyl phosphate. 2 ATP + L-Glutamine + HCO3- + H2O <=> 2 ADP + Orthophosphate + L-Glutamate + Carbamoyl phosphate (R00575, EC 6.3.5.5). Catalysed by carbamoyl-phosphate synthase large subunit: carB (L0C25_20310); carbamoyl-phosphate synthase small subunit: carA (L0C25_20305).
3. Carbamoyl phosphate => L-Citrulline. Carbamoyl phosphate + L-Ornithine <=> Orthophosphate + L-Citrulline (R01398, EC 2.1.3.3). Catalysed by ornithine carbamoyltransferase: L0C25_22265.
4. L-Citrulline => N-(L-Arginino)succinate. ATP + L-Citrulline + L-Aspartate <=> AMP + Diphosphate + N-(L-Arginino)succinate (R01954, EC 6.3.4.5). Catalysed by argininosuccinate synthase: argG (L0C25_09500).
5. N-(L-Arginino)succinate => L-Arginine. N-(L-Arginino)succinate <=> Fumarate + L-Arginine (R01086, EC 4.3.2.1). Catalysed by argininosuccinate lyase: L0C25_13940, argH (L0C25_22255).
6. L-Arginine => CO2 + Ammonia. L-Arginine + 2 H2O <=> L-Ornithine + CO2 + 2 Ammonia (R13308, EC 3.5.3.27). Catalysed by arginine dihydrolase: L0C25_08745.

Further reactions
* N-Acetyl-L-citrulline => L-Citrulline. N-Acetyl-L-citrulline + H2O <=> Acetate + L-Citrulline (R09107, EC 3.5.1.16). Catalysed by acetylornithine deacetylase: L0C25_06775, L0C25_14685.
* L-Arginine => L-Ornithine + Urea. L-Arginine + H2O <=> L-Ornithine + Urea (R00551, EC 3.5.3.1). Catalysed by arginase: L0C25_00625.
* L-Glutamate <=> Ammonia. L-Glutamate + NAD+ + H2O <=> 2-Oxoglutarate + Ammonia + NADH + H+ (R00243, EC 1.4.1.2, 1.4.1.3). Catalysed by glutamate dehydrogenase (NAD(P)+): L0C25_09395; glutamate dehydrogenase: L0C25_16110.
* Ammonia <=> Carbamoyl phosphate. ATP + Ammonia + HCO3- <=> ADP + Carbamoyl phosphate + H2O (R00150, EC 2.7.2.2). Catalysed by carbamate kinase: L0C25_03290.
* L-Glutamate <=> Ammonia. L-Glutamate + NADP+ + H2O <=> 2-Oxoglutarate + Ammonia + NADPH + H+ (R00248, EC 1.4.1.3, 1.4.1.4). Catalysed by glutamate dehydrogenase (NAD(P)+): L0C25_09395; glutamate dehydrogenase (NADP+): gdhA (L0C25_15885).
* L-Arginine <=> L-Citrulline. L-Arginine + H2O <=> L-Citrulline + Ammonia (R00552, EC 3.5.3.6). Catalysed by arginine deiminase: L0C25_10945, L0C25_21155.
* L-Glutamine => Ammonia. L-Glutamine + H2O <=> L-Glutamate + Ammonia (R00256, EC 3.5.1.2, 6.3.5.5). Catalysed by glutaminase: glsA (L0C25_06240); carbamoyl-phosphate synthase large subunit: carB; carbamoyl-phosphate synthase small subunit: carA; phosphoribosylformylglycinamidine synthase subunit PurQ / glutaminase: purQ (L0C25_13165).
* 2-Oxoglutarate => L-Glutamate. L-Alanine + 2-Oxoglutarate <=> Pyruvate + L-Glutamate (R00258, EC 2.6.1.2). Catalysed by alanine-synthesizing transaminase: L0C25_03230.
* 2-Oxoglutarate => L-Glutamate. L-Aspartate + 2-Oxoglutarate <=> Oxaloacetate + L-Glutamate (R00355, EC 2.6.1.1). Catalysed by aspartate aminotransferase: L0C25_02480, L0C25_13915, L0C25_14300.

Modules complete in this genome
* Ornithine biosynthesis, glutamate => ornithine (M00028)
* Arginine biosynthesis, ornithine => arginine (M00844)
* Ornithine-ammonia cycle (M00978)
